Cell wall organisation > pectin > rhamnogalacturonan II
Allium sativum, MapMan bin assignment (PLAZA 5.0)

Identifier: 21.3.3
Parent bin: Cell wall organisation > pectin
Child terms with annotated genes: Cell wall organisation > pectin > rhamnogalacturonan II > biosynthesis (12)

Cell wall organisation > pectin > rhamnogalacturonan II > biosynthesis (12):
Asa5G03751, Asa8G04824, Asa5G02028, Asa4G06153, Asa6G00137, Asa3G02256, Asa0G05056, Asa6G00140, Asa4G06154, Asa5G03752, Asa7G01041, Asa5G04074
